L-phenylalanine degradation in Polaribacter gangjinensis

Class: Amino-acid degradation. Proteins placed by automatic annotation (unreviewed entries).

Other members. Genes: BTO13_03845 (A0A2S7WFT6)
